Organism: Halomonas elongata DSM 2581. Proteins placed by automatic annotation (unreviewed entries).

Sub-pathway: sn-glycerol 3-phosphate from glycerol
Step 1 of 1: glycerol kinase (EC 2.7.1.30). Genes: glpK1 (HELO_3001, E1V4E7)
  glycerol + ATP = sn-glycerol 3-phosphate + ADP + H(+) [RHEA:21644]

Pathway: glycerol degradation via glycerol kinase pathway (polyol metabolism) in Halomonas elongata DSM 2581.
